A KEGG organism pathway
Organism: Vibrio paracholerae (Prokaryotes > Bacteria > other Gammaproteobacteria > Vibrio)
Projected from a reference pathway through KEGG orthologs, so not all of it need apply to this organism.

Reactions
Succinate semialdehyde => Succinate. Succinate semialdehyde + NAD+ + H2O <=> Succinate + NADH + H+ (R00713, EC 1.2.1.16). Catalysed by succinate-semialdehyde dehydrogenase / glutarate-semialdehyde dehydrogenase: gabD (SA104470976_01467).
Succinate semialdehyde => Succinate. Succinate semialdehyde + NADP+ + H2O <=> Succinate + NADPH + H+ (R00714, EC 1.2.1.16, 1.2.1.79). Catalysed by succinate-semialdehyde dehydrogenase / glutarate-semialdehyde dehydrogenase: gabD.
L-Glutamate <=> Ammonia + 2-Oxoglutarate. L-Glutamate + NAD+ + H2O <=> 2-Oxoglutarate + Ammonia + NADH + H+ (R00243, EC 1.4.1.2). Catalysed by glutamate dehydrogenase: gdhB (SA104470976_01228).
L-Glutamate <=> Ammonia + 2-Oxoglutarate. L-Glutamate + NADP+ + H2O <=> 2-Oxoglutarate + Ammonia + NADPH + H+ (R00248, EC 1.4.1.13). Catalysed by glutamate synthase (NADPH) large chain: gltB (SA104470976_00448), gltB-1 (SA104470976_00450); glutamate synthase (NADPH) small chain: gltD_2 (SA104470976_00447), gltD_3 (SA104470976_00449).
L-Glutamine + 2-Oxoglutarate => L-Glutamate. 2 L-Glutamate + NADP+ <=> L-Glutamine + 2-Oxoglutarate + NADPH + H+ (R00114, EC 1.4.1.13). Catalysed by glutamate synthase (NADPH) large chain: gltB, gltB-1; glutamate synthase (NADPH) small chain: gltD_2, gltD_3.
L-Glutamate => L-Glutamine. ATP + L-Glutamate + Ammonia <=> ADP + Orthophosphate + L-Glutamine (R00253, EC 6.3.1.2). Catalysed by glutamine synthetase: glnA (SA104470976_00087).
L-Glutamine => Ammonia + L-Glutamate. L-Glutamine + H2O <=> L-Glutamate + Ammonia (R00256, EC 3.5.1.2, 6.3.5.5). Catalysed by glutaminase: glsA (SA104470976_02246); carbamoyl-phosphate synthase large subunit: carB (SA104470976_00436); carbamoyl-phosphate synthase small subunit: carA (SA104470976_00435).
L-Glutamine => Carbamoyl phosphate. 2 ATP + L-Glutamine + HCO3- + H2O <=> 2 ADP + Orthophosphate + L-Glutamate + Carbamoyl phosphate (R00575, EC 6.3.5.5). Catalysed by carbamoyl-phosphate synthase large subunit: carB; carbamoyl-phosphate synthase small subunit: carA.
L-Glutamine => D-Glucosamine 6-phosphate. L-Glutamine + D-Fructose 6-phosphate <=> L-Glutamate + D-Glucosamine 6-phosphate (R00768, EC 2.6.1.16). Catalysed by glutamine---fructose-6-phosphate transaminase (isomerizing): glmS (SA104470976_02214).
L-Glutamine => 5-Phosphoribosylamine. 5-Phosphoribosylamine + Diphosphate + L-Glutamate <=> L-Glutamine + 5-Phospho-alpha-D-ribose 1-diphosphate + H2O (R01072, EC 2.4.2.14). Catalysed by amidophosphoribosyltransferase: purF (SA104470976_01768).
(S)-1-Pyrroline-5-carboxylate <=> L-Glutamate. (S)-1-Pyrroline-5-carboxylate + NAD+ + 2 H2O <=> L-Glutamate + NADH + H+ (R00707, EC 1.2.1.88). Catalysed by RHH-type transcriptional regulator, proline utilization regulon repressor / proline dehydrogenase / delta 1-pyrroline-5-carboxylate dehydrogenase: putA (SA104470976_02898).
(S)-1-Pyrroline-5-carboxylate <=> L-Glutamate. (S)-1-Pyrroline-5-carboxylate + NADP+ + 2 H2O <=> L-Glutamate + NADPH + H+ (R00708, EC 1.2.1.88). Catalysed by RHH-type transcriptional regulator, proline utilization regulon repressor / proline dehydrogenase / delta 1-pyrroline-5-carboxylate dehydrogenase: putA.
L-Alanine <=> Pyruvate. L-Alanine + 2-Oxoglutarate <=> Pyruvate + L-Glutamate (R00258, EC 2.6.1.2). Catalysed by alanine-synthesizing transaminase: SA104470976_01682.
Pyruvate => L-Alanine. L-Alanine + NAD+ + H2O <=> Pyruvate + Ammonia + NADH + H+ (R00396, EC 1.4.1.1). Catalysed by alanine dehydrogenase: ald2 (SA104470976_01618).
L-Alanine => Pyruvate. L-Alanine + Glyoxylate <=> Pyruvate + Glycine (R00369, EC 2.6.1.44). Catalysed by alanine-glyoxylate transaminase / serine-glyoxylate transaminase / serine-pyruvate transaminase: pucG (SA104470976_02322).
L-Aspartate <=> Oxaloacetate. L-Aspartate + 2-Oxoglutarate <=> Oxaloacetate + L-Glutamate (R00355, EC 2.6.1.1). Catalysed by aspartate aminotransferase: tyrB (SA104470976_03287).
L-Aspartate => Oxaloacetate. L-Aspartate + H2O + Oxygen <=> Oxaloacetate + Ammonia + Hydrogen peroxide (R00357, EC 1.4.3.16). Catalysed by L-aspartate oxidase: nadB (SA104470976_00359).
L-Asparagine => L-Aspartate. L-Asparagine + H2O <=> L-Aspartate + Ammonia (R00485, EC 3.5.1.1). Catalysed by L-asparaginase: ansA (SA104470976_01698); L-asparaginase / beta-aspartyl-peptidase: iaaA (SA104470976_00224).
L-Aspartate => Fumarate. L-Aspartate <=> Fumarate + Ammonia (R00490, EC 4.3.1.1). Catalysed by aspartate ammonia-lyase: aspA (SA104470976_00139).
L-Aspartate <=> L-Asparagine. ATP + L-Aspartate + L-Glutamine + H2O <=> AMP + Diphosphate + L-Asparagine + L-Glutamate (R00578, EC 6.3.5.4). Catalysed by asparagine synthase (glutamine-hydrolysing): asnB (SA104470976_01780).
L-Aspartate => N6-(1,2-Dicarboxyethyl)-AMP. GTP + IMP + L-Aspartate <=> GDP + Orthophosphate + N6-(1,2-Dicarboxyethyl)-AMP (R01135, EC 6.3.4.4). Catalysed by adenylosuccinate synthase: purA (SA104470976_00225).
N6-(1,2-Dicarboxyethyl)-AMP => Fumarate. N6-(1,2-Dicarboxyethyl)-AMP <=> Fumarate + AMP (R01083, EC 4.3.2.2). Catalysed by adenylosuccinate lyase: purB (SA104470976_00874).
L-Aspartate => N-Carbamoyl-L-aspartate. Carbamoyl phosphate + L-Aspartate <=> Orthophosphate + N-Carbamoyl-L-aspartate (R01397, EC 2.1.3.2). Catalysed by aspartate carbamoyltransferase catalytic subunit: pyrB (SA104470976_00312); aspartate carbamoyltransferase regulatory subunit: pyrI (SA104470976_00311).
L-Aspartate => N-(L-Arginino)succinate. ATP + L-Citrulline + L-Aspartate <=> AMP + Diphosphate + N-(L-Arginino)succinate (R01954, EC 6.3.4.5). Catalysed by argininosuccinate synthase: argG (SA104470976_00189).
N-(L-Arginino)succinate => Fumarate. N-(L-Arginino)succinate <=> Fumarate + L-Arginine (R01086, EC 4.3.2.1). Catalysed by argininosuccinate lyase: argH (SA104470976_00190).

The pathway described above: Alanine, aspartate and glutamate metabolism - Vibrio paracholerae
KEGG pathway vpl00250
Class: Metabolism > Amino acid metabolism
